# Trmt10c
Organism: Rattus norvegicus (translated from human by orthology)
Evidence: text mining, prediction, high-throughput screens or automatic expansion of pathway diagrams; not curated as such by hand
Identifier: Q5U2R4
Protein name: tRNA methyltransferase 10 homolog C

Text-mined or predicted regulation:
1. Transcription factors without a cited paper, each regulates transcription of Trmt10c: A6JL60 [ENCODE-proximal]; Ets1, Foxa1, Gata3, Hnf4a, Runx1 [PAZAR, DoRothEA confidence D]